L-phenylalanine biosynthesis in Gimesia algae

Class: Amino-acid biosynthesis. Proteins placed by automatic annotation (unreviewed entries).

Sub-pathway: phenylpyruvate from prephenate
Step 1 of 1: prephenate dehydratase (EC 4.2.1.51); chorismate mutase (EC 5.4.99.5). Genes: pheA (Pan161_13880, A0A517V9T7)
  prephenate + H(+) = 3-phenylpyruvate + CO2 + H2O [RHEA:21648]
  chorismate = prephenate [RHEA:13897]
